MapMan bin: Multi-process regulation > circadian clock system > evening element regulation > Evening Complex (EC) > component ELF3
Species: Beta vulgaris
Database: MapMan bin assignment (PLAZA 5.0)
Identifier: 27.1.6.3.2
Parent bin: Multi-process regulation > circadian clock system > evening element regulation > Evening Complex (EC)

Genes assigned to this bin (2):
- EL10Ac2g03948
- EL10Ac9g21158
